Lipid IV(A) biosynthesis in Maribacter caenipelagi

Class: Glycolipid biosynthesis. Proteins placed by automatic annotation (unreviewed entries).

Sub-pathway: lipid IV(A) from (3R)-3-hydroxytetradecanoyl-[acyl-carrier-protein] and UDP-N-acetyl-alpha-D-glucosamine
Step 2 of 6: UDP-3-O-acyl-N-acetylglucosamine deacetylase (EC 3.5.1.108); 3-hydroxyacyl-[acyl-carrier-protein] dehydratase (EC 4.2.1.59). Genes: lpxC (DFQ03_0032, A0A4R7DGQ9)
  a UDP-3-O-[(3R)-3-hydroxyacyl]-N-acetyl-alpha-D-glucosamine + H2O = a UDP-3-O-[(3R)-3-hydroxyacyl]-alpha-D-glucosamine + acetate [RHEA:67816]
  a (3R)-hydroxyacyl-[ACP] = a (2E)-enoyl-[ACP] + H2O [RHEA:13097]
Step 6 of 6: tetraacyldisaccharide 4'-kinase (EC 2.7.1.130). Genes: lpxK (DFQ03_3605, A0A4V3E124)
  a lipid A disaccharide + ATP = a lipid IVA + ADP + H(+) [RHEA:67840]
